# Pyruvate metabolism - Stenotrophomonas geniculata
KEGG pathway sgen00620
Organism: Stenotrophomonas geniculata (Prokaryotes > Bacteria > other Gammaproteobacteria > Stenotrophomonas)
Projected from a reference pathway through KEGG orthologs, so not all of it need apply to this organism.
Class: Metabolism > Carbohydrate metabolism

Pyruvate oxidation, pyruvate => acetyl-CoA (module M00307, complete in this genome):
(1) Pyruvate + Thiamin diphosphate => 2-(alpha-Hydroxyethyl)thiamine diphosphate. Pyruvate + Thiamin diphosphate <=> 2-(alpha-Hydroxyethyl)thiamine diphosphate + CO2 (R00014, EC 1.2.4.1). Catalysed by pyruvate dehydrogenase E1 component: aceE (RKE57_01720), aceE (RKE57_07975).
(2) 2-(alpha-Hydroxyethyl)thiamine diphosphate + Enzyme N6-(lipoyl)lysine <=> [Dihydrolipoyllysine-residue acetyltransferase] S-acetyldihydrolipoyllysine + Thiamin diphosphate (R03270, EC 1.2.4.1). Catalysed by pyruvate dehydrogenase E1 component: aceE.
(3) [Dihydrolipoyllysine-residue acetyltransferase] S-acetyldihydrolipoyllysine <=> Acetyl-CoA + Enzyme N6-(dihydrolipoyl)lysine. Acetyl-CoA + Enzyme N6-(dihydrolipoyl)lysine <=> CoA + [Dihydrolipoyllysine-residue acetyltransferase] S-acetyldihydrolipoyllysine (R02569, EC 2.3.1.12). Catalysed by pyruvate dehydrogenase E2 component (dihydrolipoyllysine-residue acetyltransferase): aceF (RKE57_18345).
- Alternative to steps 1-3: Pyruvate => Acetyl-CoA. Pyruvate + CoA + NAD+ <=> Acetyl-CoA + CO2 + NADH + H+ (R00209, EC 1.2.1.104). Catalysed by pyruvate dehydrogenase E1 component: aceE; dihydrolipoyl dehydrogenase: RKE57_05905, lpdA (RKE57_13775), lpdA (RKE57_18340); pyruvate dehydrogenase E2 component (dihydrolipoyllysine-residue acetyltransferase): aceF.
(4) Enzyme N6-(dihydrolipoyl)lysine <=> Enzyme N6-(lipoyl)lysine. Enzyme N6-(dihydrolipoyl)lysine + NAD+ <=> Enzyme N6-(lipoyl)lysine + NADH + H+ (R07618, EC 1.8.1.4). Catalysed by dihydrolipoyl dehydrogenase: RKE57_05905, lpdA.

CAM (Crassulacean acid metabolism), dark (module M00168, complete in this genome):
(1) Phosphoenolpyruvate + CO2 => Oxaloacetate. Orthophosphate + Oxaloacetate <=> H2O + Phosphoenolpyruvate + CO2 (R00345, EC 4.1.1.31). Catalysed by phosphoenolpyruvate carboxylase: ppc (RKE57_03040).
(2) Oxaloacetate <=> (S)-Malate. (S)-Malate + NAD+ <=> Oxaloacetate + NADH + H+ (R00342, EC 1.1.1.37). Catalysed by malate dehydrogenase: RKE57_03820.

Further reactions:
- (S)-Malate <=> Pyruvate + CO2. (S)-Malate + NADP+ <=> Pyruvate + CO2 + NADPH + H+ (R00216, EC 1.1.1.40). Catalysed by malate dehydrogenase (oxaloacetate-decarboxylating)(NADP+): RKE57_17475.
- Pyruvate <=> Phosphoenolpyruvate. ATP + Pyruvate + H2O <=> AMP + Phosphoenolpyruvate + Orthophosphate (R00199, EC 2.7.9.2). Catalysed by pyruvate, water dikinase: ppsA (RKE57_12885).
- Phosphoenolpyruvate => Pyruvate. ATP + Pyruvate <=> ADP + Phosphoenolpyruvate (R00200, EC 2.7.1.40). Catalysed by pyruvate kinase: pyk (RKE57_16780).
- Acetate <=> Acetyl adenylate. ATP + Acetate <=> Diphosphate + Acetyl adenylate (R00316, EC 6.2.1.1). Catalysed by acetyl-CoA synthetase: acs (RKE57_20730).
- Acetyl adenylate <=> Acetyl-CoA. Acetyl adenylate + CoA <=> AMP + Acetyl-CoA (R00236, EC 6.2.1.1). Catalysed by acetyl-CoA synthetase: acs.
- Acetyl-CoA => Acetoacetyl-CoA. 2 Acetyl-CoA <=> CoA + Acetoacetyl-CoA (R00238, EC 2.3.1.9). Catalysed by acetyl-CoA C-acetyltransferase: RKE57_00435, RKE57_15395.
- Acetyl-CoA => (S)-Malate. (S)-Malate + CoA <=> Acetyl-CoA + H2O + Glyoxylate (R00472, EC 2.3.3.9). Catalysed by malate synthase: aceB (RKE57_00740).
- Pyruvate => Acetate. Pyruvate + Ubiquinone + H2O <=> Acetate + Ubiquinol + CO2 (R03145, EC 1.2.5.1). Catalysed by pyruvate dehydrogenase (quinone): RKE57_16430.
- Acetate <=> Acetyl-CoA. Succinyl-CoA + Acetate <=> Acetyl-CoA + Succinate (R10343, EC 2.8.3.18). Catalysed by succinyl-CoA:acetate CoA-transferase: RKE57_01655.
- Acetyl-CoA => Malonyl-CoA. ATP + Acetyl-CoA + HCO3- <=> ADP + Orthophosphate + Malonyl-CoA (R00742, EC 6.4.1.2). Catalysed by acetyl-CoA carboxylase, biotin carboxylase subunit: accC (RKE57_18945); acetyl-CoA carboxylase carboxyl transferase subunit alpha: RKE57_06680; acetyl-CoA carboxylase carboxyl transferase subunit beta: accD (RKE57_14850); acetyl-CoA carboxylase biotin carboxyl carrier protein: accB (RKE57_18940).
- Acetyl-CoA => alpha-Isopropylmalate. alpha-Isopropylmalate + CoA <=> Acetyl-CoA + 3-Methyl-2-oxobutanoic acid + H2O (R01213, EC 2.3.3.13). Catalysed by 2-isopropylmalate synthase: RKE57_17375.
- Pyruvate <=> (R)-Lactate. (R)-Lactate + Quinone <=> Pyruvate + Hydroquinone (R11591, EC 1.1.5.12). Catalysed by D-lactate dehydrogenase (quinone): dld (RKE57_12510).
- (R)-Lactate <=> Pyruvate. (R)-Lactate + NAD+ <=> Pyruvate + NADH + H+ (R00704, EC 1.1.1.28). Catalysed by D-lactate dehydrogenase (quinone): dld; D-lactate dehydrogenase: RKE57_05655.
- Phosphoenolpyruvate => Pyruvate. Nucleoside triphosphate + Pyruvate <=> NDP + Phosphoenolpyruvate (R02320, EC 2.7.1.40). Catalysed by pyruvate kinase: pyk.
- (S)-Malate <=> Fumarate. (S)-Malate <=> Fumarate + H2O (R01082, EC 4.2.1.2). Catalysed by fumarate hydratase, class I: RKE57_13895; fumarate hydratase, class II: RKE57_13745.
- (S)-Malate <=> Oxaloacetate. (S)-Malate + FAD <=> Oxaloacetate + FADH2 (R01257, EC 1.1.5.4). Catalysed by malate dehydrogenase (quinone): mqo (RKE57_05385).
- (S)-Lactate => Pyruvate. (S)-Lactate + 2 Ferricytochrome c <=> Pyruvate + 2 Ferrocytochrome c + 2 H+ (R00196, EC 1.1.2.3). Catalysed by L-lactate dehydrogenase (cytochrome): lldD (RKE57_12515).
- Ethanol <=> Acetaldehyde. Ethanol + NADP+ <=> Acetaldehyde + NADPH + H+ (R00746, EC 1.1.1.2). Catalysed by alcohol dehydrogenase (NADP+): RKE57_17710.
- Ethanol <=> Acetaldehyde. Ethanol + NAD+ <=> Acetaldehyde + NADH + H+ (R00754, EC 1.1.1.1). Catalysed by S-(hydroxymethyl)glutathione dehydrogenase / alcohol dehydrogenase: RKE57_17660; alcohol dehydrogenase, propanol-preferring: adhP (RKE57_21285).
- (R)-S-Lactoylglutathione => (R)-Lactate. (R)-S-Lactoylglutathione + H2O <=> Glutathione + (R)-Lactate (R01736, EC 3.1.2.6). Catalysed by hydroxyacylglutathione hydrolase: gloB (RKE57_04150).
- Methylglyoxal => (R)-Lactate. (R)-Lactate <=> Methylglyoxal + H2O (R09796, EC 4.2.1.130). Catalysed by D-lactate dehydratase / protein deglycase: hchA (RKE57_08455).
- (R)-S-Lactoylglutathione <=> Methylglyoxal. (R)-S-Lactoylglutathione <=> Glutathione + Methylglyoxal (R02530, EC 4.4.1.5). Catalysed by lactoylglutathione lyase: gloA (RKE57_18220).

Other genes on the map:
- RKE57_14910: D-glycerate dehydrogenase [K00090; EC 1.1.1.79, 1.1.1.81, 1.1.1.215]

Modules complete in this genome:
- CAM (Crassulacean acid metabolism), dark (M00168)
- Pyruvate oxidation, pyruvate => acetyl-CoA (M00307)
